UMP biosynthesis via salvage pathway in Sporisorium reilianum SRZ2

Class: Pyrimidine metabolism. Proteins placed by automatic annotation (unreviewed entries).

Sub-pathway: UMP from uridine
Step 1 of 1: uridine/cytidine kinase (EC 2.7.1.48). Genes: sr12976 (E6ZYE8)
  cytidine + ATP = CMP + ADP + H(+) [RHEA:24674]
  uridine + ATP = UMP + ADP + H(+) [RHEA:16825]
